Organism: Runella aurantiaca. Proteins placed by automatic annotation (unreviewed entries).

Sub-pathway: D-xylulose 5-phosphate from L-arabinose (bacterial route)
Step 1 of 3: L-arabinose isomerase (EC 5.3.1.4). Genes: araA (DVG78_07375, A0A369IBY5)
  beta-L-arabinopyranose = L-ribulose [RHEA:14821]
Step 2 of 3: ribulokinase (EC 2.7.1.16). Genes: araB (DVG78_07370, A0A369I9X0)
  L-ribulose + ATP = L-ribulose 5-phosphate + ADP + H(+) [RHEA:22072]
  D-ribulose + ATP = D-ribulose 5-phosphate + ADP + H(+) [RHEA:17601]

Pathway: L-arabinose degradation via L-ribulose (carbohydrate degradation) in Runella aurantiaca.
